# Coenzyme metabolism > tetrapyrrol biosynthesis > protoporphyrin IX formation > coproporphyrinogen III oxidase activities

Organism: Galdieria sulphuraria
Source: MapMan bin assignment (Mercator4 X4, Ensembl Plants 39)

Coenzyme metabolism > tetrapyrrol biosynthesis > protoporphyrin IX formation > coproporphyrinogen III oxidase activities > HemF oxygen-dependent coproporphyrinogen III oxidase (1):
Gasu_19740

Coenzyme metabolism > tetrapyrrol biosynthesis > protoporphyrin IX formation > coproporphyrinogen III oxidase activities > HemN oxygen-independent coproporphyrinogen III oxidase (1):
- Gasu_49660 (oxygen-independent coproporphyrinogen III oxidase)

Identifier: 7.12.4.2
Parent bin: Coenzyme metabolism > tetrapyrrol biosynthesis > protoporphyrin IX formation
Child terms with annotated genes: Coenzyme metabolism > tetrapyrrol biosynthesis > protoporphyrin IX formation > coproporphyrinogen III oxidase activities > HemF oxygen-dependent coproporphyrinogen III oxidase (1); Coenzyme metabolism > tetrapyrrol biosynthesis > protoporphyrin IX formation > coproporphyrinogen III oxidase activities > HemN oxygen-independent coproporphyrinogen III oxidase (1)
